Phosphatidylethanolamine biosynthesis in Tabrizicola piscis

Class: Phospholipid metabolism. Proteins placed by automatic annotation (unreviewed entries).

Sub-pathway: phosphatidylethanolamine from CDP-diacylglycerol
Step 2 of 2: phosphatidylserine decarboxylase (EC 4.1.1.65). Genes: psd (EI545_03960, A0A3S8U3C2)
  a 1,2-diacyl-sn-glycero-3-phospho-L-serine + H(+) = a 1,2-diacyl-sn-glycero-3-phosphoethanolamine + CO2 [RHEA:20828]
